Viral life cycle - HIV-1 - Acinetobacter variabilis
KEGG pathway avb03250
Organism: Acinetobacter variabilis (Prokaryotes > Bacteria > other Gammaproteobacteria > Acinetobacter)
Derived from the reference map by orthology, which does not show that the pathway is active here.
Class: Genetic Information Processing > Information processing in viruses

## Genes
- ppiA (RYU24_00210): peptidyl-prolyl cis-trans isomerase [K03767; EC 5.2.1.8]
